Organism: Halomonas eurihalina. Proteins placed by automatic annotation (unreviewed entries).

Other members. Genes: efp (FZZ93_17855, A0A5D9CLK0)

Pathway: polypeptide chain elongation (protein biosynthesis) in Halomonas eurihalina.
